TCA cycle in Kaistia soli DSM 19436
Subsystem of EMBL GEMs Kaistia soli DSM 19436, a genome-scale metabolic model of Kaistia soli DSM 19436. It holds 4 reactions and 4 genes.
The model file names no subsystems; reactions are grouped by the subsystem or pathway that their identifiers have in BiGG, VMH, KEGG or MetaCyc, so a group may be only a fragment of its pathway.

- Fumarate + Menaquinol 6 → Succinate + Menaquinone 6 in the cytosol. FRD5 (EC 1.3.99.1), no gene assigned.
- ATP + Bicarbonate + Pyruvate → ADP + H+ + Oxaloacetate + Phosphate in the cytosol. Pyruvate carboxylase (EC 6.4.1.1), encoded by WP_073052963.1.
- Nicotinamide adenine dinucleotide + Dihydrolipoamide → H+ + Nicotinamide adenine dinucleotide - reduced + Lipoamide in the cytosol. Pyruvate dehydrogenase (dihydrolipoamide dehydrogenase) reversible (EC 1.8.1.4), encoded by WP_073054290.1 or WP_073058399.1.
- 2-Oxoglutarate + H+ + Lipoamide ⇌ CO2 + S Succinyldihydrolipoamide in the cytosol. Oxoglutarate dehydrogenase (lipoamide) (EC 1.2.4.2), encoded by WP_073058397.1.

Genes: WP_073058397.1, WP_073052963.1, WP_073054290.1, WP_073058399.1